# Endometrial cancer - Otolemur garnettii (small-eared galago)
KEGG pathway oga05213
Organism: Otolemur garnettii (small-eared galago) (Eukaryotes > Animals > Mammals > Primates)
Derived from the reference map by orthology, which does not show that the pathway is active here.
Class: Human Diseases > Cancer: specific types

Endometrial cancer (EC) is the most common gynaecological malignancy and the fourth most common malignancy in women in the developed world after breast, colorectal and lung cancer. Two types of endometrial carcinoma are distinguished with respect to biology and clinical course. Type-I carcinoma is related to hyperestrogenism by association with endometrial hyperplasia, frequent expression of estrogen and progesterone receptors and younger age, whereas type-II carcinoma is unrelated to estrogen, associated with atrophic endometrium, frequent lack of estrogen and progesterone receptors and older age. The morphologic differences in these cancers are mirrored in their molecular genetic profile with type I showing defects in DNA-mismatch repair and mutations in PTEN, K-ras, and beta-catenin, and type II showing aneuploidy, p53 mutations, and her2/neu amplification.

Interactions and regulation (reference wiring, genes placed by orthology)
* PTEN has lost its interaction with Phosphatidylinositol-3,4,5-trisphosphate.
* EGF activates EGFR.
* EGFR activates PIK3CB group (PIK3CB, PIK3CD, PIK3CA, PIK3R1, PIK3R3, PIK3R2) and GRB2.
* GRB2 activates SOS2/SOS1.
* SOS2/SOS1 activates HRAS/KRAS/NRAS.
* HRAS/KRAS/NRAS activates BRAF/RAF1/ARAF.
* BRAF/RAF1/ARAF activates MAP2K1/MAP2K2 by phosphorylation.
* MAP2K1/MAP2K2 activates MAPK1/MAPK3 by phosphorylation.
* MAPK1/MAPK3 activates ELK1 by phosphorylation.
* PIK3CB group is linked to PDPK1 and ILK via Phosphatidylinositol-3,4,5-trisphosphate.
* ILK activates AKT1/AKT3/AKT2 by phosphorylation.
* AKT1/AKT3/AKT2 inhibits CASP9, BAD and FOXO3 by phosphorylation.
* PDPK1 activates AKT1/AKT3/AKT2 by phosphorylation.
* KRAS activates BRAF/RAF1/ARAF.
* The complex of AXIN1/AXIN2 + GSK3B + APC/APC2 has lost its interaction with CTNNB1.
* CTNNB1 activates TCF7 group (TCF7, TCF7L1, TCF7L2, LEF1).
* TCF7 group induces expression of MYC and CCND1.
* TP53 has lost its interaction with CDKN1A, GADD45B/GADD45A/GADD45G, BAX, BAK1, DDB2 and POLK.

Genes
* TCF7L1 (100940553): transcription factor 7-like 1 [K04490]
* RAF1 (100941062): RAF proto-oncogene serine/threonine-protein kinase isoform X1 [K04366; EC 2.7.11.1]
* BAK1 (100941755): bcl-2 homologous antagonist/killer isoform X1 [K14021]
* SOS2 (100943020): son of sevenless homolog 2 [K03099]
* TCF7L2 (100943434): transcription factor 7-like 2 isoform X11 [K04491]
* MLH1 (100944025): DNA mismatch repair protein Mlh1 isoform X1 [K08734]
* AKT1 (100945977): RAC-alpha serine/threonine-protein kinase [K04456; EC 2.7.11.1]
* CDKN1A (100946725): cyclin-dependent kinase inhibitor 1 [K06625]
* GADD45B (100946928): growth arrest and DNA damage-inducible protein GADD45 beta [K04402]
* PIK3CB (100947138): phosphatidylinositol 4,5-bisphosphate 3-kinase catalytic subunit beta isoform [K00922; EC 2.7.1.153]
* TCF7 (100947392): transcription factor 7 isoform X1 [K02620]
* ARAF (100947929): serine/threonine-protein kinase A-Raf [K08845; EC 2.7.11.1]
* FOXO3 (100948347): forkhead box protein O3 [K09408]
* GRB2 (100948701): growth factor receptor-bound protein 2 [K04364]
* ELK1 (100949181): ETS domain-containing protein Elk-1 isoform X2 [K04375]
* NRAS (100949583): GTPase NRas isoform X1 [K07828]
* PIK3R1 (100949858): phosphatidylinositol 3-kinase regulatory subunit alpha isoform X1 [K02649]
* PDPK1 (100950210): 3-phosphoinositide-dependent protein kinase 1 [K06276; EC 2.7.11.1]
* APC (100950293): adenomatous polyposis coli protein isoform X1 [K02085]
* EGFR (100950302): epidermal growth factor receptor isoform X1 [K04361; EC 2.7.10.1]
* GADD45A (100950782): growth arrest and DNA damage-inducible protein GADD45 alpha [K04402]
* GADD45G (100950842): growth arrest and DNA damage-inducible protein GADD45 gamma isoform X2 [K04402]
* MAPK1 (100951533): mitogen-activated protein kinase 1 [K04371; EC 2.7.11.24]
* HRAS (100951644): GTPase HRas isoform X1 [K02833]
* PIK3R3 (100952580): phosphatidylinositol 3-kinase regulatory subunit gamma isoform X2 [K02649]
* GSK3B (100952751): glycogen synthase kinase-3 beta [K03083; EC 2.7.11.26]
* MYC (100952981): myc proto-oncogene protein [K04377]
* KRAS (100953050): GTPase KRas isoform X3 [K07827]
* PIK3CD (100953367): phosphatidylinositol 4,5-bisphosphate 3-kinase catalytic subunit delta isoform [K00922; EC 2.7.1.153]
* ERBB2 (100953964): receptor tyrosine-protein kinase erbB-2 [K05083; EC 2.7.10.1]
* PIK3CA (100954109): phosphatidylinositol 4,5-bisphosphate 3-kinase catalytic subunit alpha isoform [K00922; EC 2.7.1.153]
* AKT3 (100955276): RAC-gamma serine/threonine-protein kinase [K04456; EC 2.7.11.1]
* BRAF (100955336): serine/threonine-protein kinase B-raf isoform X1 [K04365; EC 2.7.11.1]
* MAP2K2 (100956072): dual specificity mitogen-activated protein kinase kinase 2 isoform X2 [K04369; EC 2.7.12.2]
* PIK3R2 (100956838): phosphatidylinositol 3-kinase regulatory subunit beta isoform X1 [K02649]
* BAX (100957285): apoptosis regulator BAX [K02159]
* MAPK3 (100957343): mitogen-activated protein kinase 3 [K04371; EC 2.7.11.24]
* CASP9 (100957904): caspase-9 isoform X1 [K04399; EC 3.4.22.62]
* 100958318: cadherin-1 [K05689]
* LEF1 (100958411): lymphoid enhancer-binding factor 1 isoform X1 [K04492]
* SOS1 (100958517): son of sevenless homolog 1 isoform X1 [K03099]
* ILK (100958529): integrin-linked protein kinase [K06272; EC 2.7.11.1]
* CCND1 (100958947): G1/S-specific cyclin-D1 [K04503]
* PTEN (100959283): phosphatidylinositol 3,4,5-trisphosphate 3-phosphatase and dual-specificity protein phosphatase PTEN [K01110; EC 3.1.3.16, 3.1.3.48, 3.1.3.67]
* EGF (100959686): pro-epidermal growth factor [K04357]
* AKT2 (100959825): RAC-beta serine/threonine-protein kinase isoform X1 [K04456; EC 2.7.11.1]
* MAP2K1 (100959926): dual specificity mitogen-activated protein kinase kinase 1 [K04368; EC 2.7.12.2]
* CTNNA1 (100960110): catenin alpha-1 [K05691]
* CTNNA2 (100960331): catenin alpha-2 isoform X3 [K05691]
* BAD (100962306): bcl2-associated agonist of cell death [K02158]
* DDB2 (100962402): DNA damage-binding protein 2 [K10140]
* TP53 (100963622): cellular tumor antigen p53 [K04451]
* AXIN1 (100964150): axin-1 isoform X2 [K02157]
* AXIN2 (100964757): axin-2 [K04385]
* POLK (100966233): DNA polymerase kappa isoform X1 [K03511; EC 2.7.7.7]
* APC2 (100966348): adenomatous polyposis coli protein 2 isoform X1 [K02085]
* CTNNB1 (100966689): catenin beta-1 [K02105]
* CTNNA3 (100967150): catenin alpha-3 [K05691]

Compounds on the reference map, across all species
Phosphatidylinositol-3,4,5-trisphosphate

Diseases
* Endometrial cancer (H00026)

Related pathways
* MAPK signaling pathway; ErbB signaling pathway; Cytokine-cytokine receptor interaction; Cell cycle; p53 signaling pathway; PI3K-Akt signaling pathway; Wnt signaling pathway; Adherens junction
